MapMan bin: Protein modification > phosphorylation > TKL protein kinase superfamily > RLCK-VII receptor-like protein kinase families > receptor-like protein kinase (RLCK-VIIa)
Species: Oryza sativa ssp. japonica
Database: MapMan bin assignment (PLAZA 5.0)
Identifier: 18.4.1.37.1
Parent bin: Protein modification > phosphorylation > TKL protein kinase superfamily > RLCK-VII receptor-like protein kinase families

Genes assigned to this bin (49):
LOC4348697, LOC4330270, LOC4340260, LOC4331506, LOC4337675, LOC4332906, LOC4346848, LOC4331163, LOC4351357, LOC4344229, LOC4329463, LOC4347926, LOC4347684, LOC4347179, LOC9268653, LOC4330163, LOC4326402, LOC4339220, OsRLCK177, LOC4341761, LOC4328095, LOC4336548, LOC4348546, LOC107275740, LOC4349633,
LOC4331688, LOC4337593, LOC4331264, LOC4333082, LOC4342126, LOC4342066, LOC4340422, LOC4331822, LOC4348733, LOC4326523, LOC4341982, LOC4343886, LOC4326237, LOC4345755, LOC4335687, LOC4332462, LOC4334605, LOC4332405, LOC4325868, LOC4327667, LOC4348579, LOC4344400, LOC4344340, LOC4339030
